# Glycerophospholipid metabolism - Suicoccus acidiformans
KEGG pathway abae00564
Organism: Suicoccus acidiformans (Prokaryotes > Bacteria > Bacilli > Suicoccus)
The steps and any description are KEGG's general ones. This genome's genes are matched to them by orthology.
Class: Metabolism > Lipid metabolism

Phosphatidylethanolamine (PE) biosynthesis, PA => PS => PE (module M00093, partly present)
(1) Phosphatidate => CDP-diacylglycerol. CTP + Phosphatidate <=> Diphosphate + CDP-diacylglycerol (R01799, EC 2.7.7.41). Catalysed by phosphatidate cytidylyltransferase: CL176_05335.
(2) CDP-diacylglycerol => Phosphatidylserine. CDP-diacylglycerol + L-Serine <=> CMP + Phosphatidylserine (R01800, EC 2.7.8.8). Catalysed by CDP-diacylglycerol---serine O-phosphatidyltransferase: CL176_03930.
(3) Phosphatidylserine => Phosphatidylethanolamine. Reaction R02055. No gene is listed for this step.

Further reactions
* 1,2-Diacyl-sn-glycerol => Phosphatidate. ATP + 1,2-Diacyl-sn-glycerol <=> ADP + Phosphatidate (R02240, EC 2.7.1.107). Catalysed by diacylglycerol kinase (ATP): CL176_08000.
* sn-Glycero-3-phosphocholine => sn-Glycerol 3-phosphate + Choline. sn-Glycero-3-phosphocholine + H2O <=> Choline + sn-Glycerol 3-phosphate (R01030, EC 3.1.4.46). Catalysed by glycerophosphoryl diester phosphodiesterase: CL176_06840, CL176_00405.
* sn-Glycerol 3-phosphate <=> Glycerone phosphate. sn-Glycerol 3-phosphate + NAD+ <=> Glycerone phosphate + NADH + H+ (R00842, EC 1.1.1.94). Catalysed by glycerol-3-phosphate dehydrogenase (NAD(P)+): CL176_11440.
* 1-Acyl-sn-glycerol 3-phosphate => Phosphatidate. Phosphatidate + CoA <=> 1-Acyl-sn-glycerol 3-phosphate + Acyl-CoA (R02241, EC 2.3.1.51). Catalysed by 1-acyl-sn-glycerol-3-phosphate acyltransferase: CL176_07790.
* sn-Glycerol 3-phosphate <=> Glycerone phosphate. sn-Glycerol 3-phosphate + NADP+ <=> Glycerone phosphate + NADPH + H+ (R00844, EC 1.1.1.94). Catalysed by glycerol-3-phosphate dehydrogenase (NAD(P)+): CL176_11440.
* sn-Glycerol 3-phosphate => 1-Acyl-sn-glycerol 3-phosphate. Acyl phosphate + sn-Glycerol 3-phosphate <=> 1-Acyl-sn-glycerol 3-phosphate + Orthophosphate (R12241, EC 2.3.1.275). Catalysed by acyl phosphate:glycerol-3-phosphate acyltransferase: plsY (CL176_05930).
* Ethanolamine <=> Acetaldehyde. Ethanolamine <=> Acetaldehyde + Ammonia (R00749, EC 4.3.1.7). Catalysed by ethanolamine ammonia-lyase large subunit: CL176_08845; ethanolamine ammonia-lyase small subunit: CL176_08840; ethanolamine utilization protein EutA: CL176_08850.
* sn-Glycero-3-phosphoethanolamine => Ethanolamine + sn-Glycerol 3-phosphate. sn-Glycero-3-phosphoethanolamine + H2O <=> Ethanolamine + sn-Glycerol 3-phosphate (R01470, EC 3.1.4.46). Catalysed by glycerophosphoryl diester phosphodiesterase: CL176_06840, CL176_00405.
* CDP-diacylglycerol => Phosphatidylglycerophosphate. CDP-diacylglycerol + sn-Glycerol 3-phosphate <=> CMP + Phosphatidylglycerophosphate (R01801, EC 2.7.8.5). Catalysed by CDP-diacylglycerol---glycerol-3-phosphate 3-phosphatidyltransferase: pgsA (CL176_07605).
* Phosphatidylglycerol => Cardiolipin. 2 Phosphatidylglycerol <=> Cardiolipin + Glycerol (R07390, EC 2.7.8.-). Catalysed by cardiolipin synthase A/B: cls (CL176_11725).
* Phosphatidylglycerol => Cardiolipin. Phosphatidylglycerol + Phosphatidylethanolamine <=> Cardiolipin + Ethanolamine (R11062, EC 2.7.8.-). Catalysed by cardiolipin synthase C: CL176_01495.
